AGORA2 Rubrobacter xylanophilus DSM 9941: NAD metabolism
Organism: Rubrobacter xylanophilus DSM 9941
18 reactions and 15 genes.

1. L-aspartate oxidase, EC 1.4.3.16
   L-aspartate + H2O + O2 → Hydrogen peroxide + Ammonium + Oxaloacetate  (cytosol)
   Genes: RXYL_RS00550
   MetaNetX MNXR81763

2. L-aspartate oxidase, EC 1.4.3.16
   L-aspartate + Fumarate → H+ + Iminoaspartate + Succinate  (cytosol)

3. quinolinate synthase, EC 4.1.99.-
   Dihydroxyacetone phosphate + Iminoaspartate → 2 H2O + phosphate + quinolinate(2-)  (cytosol)
   Genes: RXYL_RS00540
   MetaNetX MNXR84092

4. Nicotinate-Nucleotide Diphosphorylase (Carboxylating), EC 2.4.2.19
   2 H+ + 5-Phospho-alpha-D-ribose 1-diphosphate + quinolinate(2-) → CO2 + Nicotinate D-ribonucleotide + Diphosphate  (cytosol)
   Genes: RXYL_RS00545
   Rhea 12736; KEGG R03348; MetaNetX MNXR101980

5. Nicotinate-Nucleotide Adenylyltransferase, EC 2.7.7.1, 2.7.7.18
   ATP + H+ + Nicotinate D-ribonucleotide → Deamino-NAD+ + Diphosphate  (cytosol)
   Genes: RXYL_RS07755
   Rhea 22863; KEGG R03005; MetaNetX MNXR101978

6. NAD synthase (nh3), EC 6.3.1.5, 6.3.5.1
   ATP + Deamino-NAD+ + Ammonium → AMP + H+ + NAD+ + Diphosphate  (cytosol)
   Genes: RXYL_RS13795
   Rhea 21191; KEGG R00189; MetaNetX MNXR101897

7. NAD Synthase (Glutamine-Hydrolysing), EC 6.3.5.1
   ATP + Deamino-NAD+ + L-glutamine + H2O → AMP + L-glutamate + H+ + NAD+ + Diphosphate  (cytosol)
   Genes: RXYL_RS13795
   Rhea 24387; KEGG R00257; MetaNetX MNXR97678

8. Nicotinate-nucleotide dimethylbenzimidazole phosphoribosyltransferase, EC 2.4.2.21
   5,6-Dimethylbenzimidazole + Nicotinate D-ribonucleotide → N1-(5-Phospho-alpha-D-ribosyl)-5,6-dimethylbenzimidazole + H+ + Nicotinate  (cytosol)
   Genes: RXYL_RS03225
   MetaNetX MNXR3837

9. NAPRTase, EC 2.4.2.11
   H+ + Nicotinate + 5-Phospho-alpha-D-ribose 1-diphosphate → Nicotinate D-ribonucleotide + Diphosphate  (cytosol)
   Genes: RXYL_RS06435
   MetaNetX MNXR101910

10. Nicotinate D-Ribonucleotide Phosphohydrolase, EC 3.1.3.-, 3.1.3.5
   H2O + Nicotinate D-ribonucleotide → Nicotinate D-ribonucleoside + phosphate  (cytosol)
   Genes: RXYL_RS01540
   Rhea 30938; KEGG R03346; MetaNetX MNXR102027

11. nucleotide phosphatase, EC 2.4.2.1
   H+ + Nicotinate + alpha-D-Ribose 1-phosphate ⇌ Nicotinate D-ribonucleoside + phosphate  (cytosol)
   Genes: RXYL_RS04580 or RXYL_RS03015
   MetaNetX MNXR3856

12. L-aspartate oxidase, EC 1.4.3.16
   L-aspartate + O2 → Hydrogen peroxide + H+ + Iminoaspartate  (cytosol)
   Genes: RXYL_RS00550
   MetaNetX MNXR81767

13. NAD Kinase, EC 2.7.1.23
   ATP + NAD+ → ADP + H+ + NADP+  (cytosol)
   Genes: RXYL_RS07400
   Rhea 18632; KEGG R00104; MetaNetX MNXR101882

14. NAD kinase (dTTP), EC 2.7.1.23
   dTTP + NAD+ → dTDP + H+ + NADP+  (cytosol)
   Genes: RXYL_RS07400
   MetaNetX MNXR94325

15. Purine-Nucleoside Phosphorylase, EC 2.4.2.-, 2.4.2.1
   phosphate + N-Ribosylnicotinamide ⇌ H+ + Nicotinamide + alpha-D-Ribose 1-phosphate  (cytosol)
   Genes: RXYL_RS03015 or RXYL_RS04580
   KEGG R02294; MetaNetX MNXR103048

16. nicotinamidase, EC 3.5.1.19
   H2O + Nicotinamide → Nicotinate + Ammonium  (cytosol)
   Genes: RXYL_RS00730
   MetaNetX MNXR83458

17. NAD(P) transhydrogenase (B-specific), EC 1.6.1.1
   NAD+ + NADPH ⇌ NADH + NADP+  (cytosol)
   Genes: (RXYL_RS16820 or RXYL_RS14695) or RXYL_RS14700
   MetaNetX MNXR3771

18. NAD(P) transhydrogenase, EC 1.6.1.1
   2 H+ [extracellular space] + NADH [cytosol] + NADP+ [cytosol] → 2 H+ [cytosol] + NAD+ [cytosol] + NADPH [cytosol]
   Genes: RXYL_RS14700 and (RXYL_RS14695 or RXYL_RS16820)
   MetaNetX MNXR5035